Nucleotide Salvage Pathway in Streptococcus ferus DSM 20646
Subsystem of EMBL GEMs Streptococcus ferus DSM 20646, a genome-scale metabolic model of Streptococcus ferus DSM 20646. It holds 86 reactions and 39 genes.
The model file names no subsystems; reactions are grouped by the subsystem or pathway that their identifiers have in BiGG, VMH, KEGG or MetaCyc, so a group may be only a fragment of its pathway.

- 2',3'-Cyclic UMP + H2O => 3'-UMP + H+ in the periplasm. 2',3'-cyclic-nucleotide phosphodiesterase (UMP) (periplasm) (EC 3.1.4.16), encoded by DQL21_RS09000.
- 3'-UMP + H2O => Phosphate + Uridine in the periplasm. 3'-nucleotidase (UMP) (periplasm) (EC 3.1.3.6), encoded by DQL21_RS09000.
- 2',3'-Cyclic CMP + H2O => 3'-cmp + H+ in the periplasm. 2',3'-cyclic-nucleotide phosphodiesterase (CMP) (periplasm) (EC 3.1.4.16), encoded by DQL21_RS09000.
- 3'-cmp + H2O => Cytidine + Phosphate in the periplasm. 3'-nucleotidase (CMP) (periplasm) (EC 3.1.3.6), encoded by DQL21_RS09000.
- 2',3'-Cyclic AMP + H2O => 3'-AMP + H+ in the periplasm. 2',3'-cyclic-nucleotide phosphodiesterase (AMP) (periplasm) (EC 3.1.4.16), encoded by DQL21_RS09000.
- 3'-AMP + H2O => Adenosine + Phosphate in the periplasm. 3'-nucleotidase (AMP) (periplasm) (EC 3.1.3.6), encoded by DQL21_RS09000.
- 2',3'-Cyclic GMP + H2O => 3'-GMP + H+ in the periplasm. 2',3'-cyclic-nucleotide phosphodiesterase (GMP) (periplasm) (EC 3.1.4.16), encoded by DQL21_RS09000.
- 3'-GMP + H2O => Guanosine + Phosphate in the periplasm. 3'-nucleotidase (GMP) (periplasm) (EC 3.1.3.6), encoded by DQL21_RS09000.
- AMP + ATP <=> 2 ADP in the cytosol. Adenylate kinase (EC 2.7.4.3), encoded by DQL21_RS00670.
- ATP + H+ + H2O => ITP + Ammonium in the cytosol. ATP amine hydrolysis (spontaneous) (EC 3.5.4.18), spontaneous (no gene).
- H2O + ITP => H+ + IDP + Phosphate in the cytosol. Nucleoside-triphosphatase (ITP) (EC 3.6.1.5), encoded by rsgA.
- H2O + ITP => H+ + IMP + Diphosphate in the cytosol. Nucleoside triphosphate pyrophosphorylase (itp) (EC 3.6.1.8), encoded by DQL21_RS07605.
- H2O + IMP => Inosine + Phosphate in the cytosol. 5'-nucleotidase (IMP) (EC 3.1.3.5), encoded by nt5e.
- Inosine + Phosphate <=> Hypoxanthine + Alpha-D-Ribose 1-phosphate in the cytosol. Purine-nucleoside phosphorylase (Inosine) (EC 2.4.2.15), encoded by DQL21_RS04085 or deoD.
- Hypoxanthine + 5-Phospho-alpha-D-ribose 1-diphosphate => IMP + Diphosphate in the cytosol. Hypoxanthine phosphoribosyltransferase (Hypoxanthine) (EC 2.4.2.8), encoded by hpt.
- Deoxyinosine + Phosphate <=> 2-Deoxy-D-ribose 1-phosphate + Hypoxanthine in the cytosol. Purine-nucleoside phosphorylase (Deoxyinosine) (EC 2.4.2.4), encoded by DQL21_RS04085 or deoD.
- Deoxyuridine + Phosphate <=> 2-Deoxy-D-ribose 1-phosphate + Uracil in the cytosol. Deoxyuridine phosphorylase (EC 2.4.2.4), encoded by DQL21_RS04085 or DQL21_RS04500 or deoD.
- Deoxyadenosine + Phosphate <=> 2-Deoxy-D-ribose 1-phosphate + Adenine in the cytosol. Purine-nucleoside phosphorylase (Deoxyadenosine) (EC 2.4.2.1), encoded by DQL21_RS04085 or deoD.
- Deoxyguanosine + Phosphate <=> 2-Deoxy-D-ribose 1-phosphate + Guanine in the cytosol. Purine-nucleoside phosphorylase (Deoxyguanosine) (EC 2.4.2.4), encoded by DQL21_RS04085 or deoD.
- Phosphate + Thymidine <=> 2-Deoxy-D-ribose 1-phosphate + Thymine in the cytosol. Thymidine phosphorylase (EC 2.4.2.4), encoded by DQL21_RS04500.
- Guanine + 5-Phospho-alpha-D-ribose 1-diphosphate => GMP + Diphosphate in the cytosol. Guanine phosphoribosyltransferase (EC 2.4.2.8), encoded by DQL21_RS03600 or hpt or purR.
- ATP + GMP <=> ADP + GDP in the cytosol. Guanylate kinase (GMP:ATP) (EC 2.7.4.8), encoded by gmk.
- GMP + H2O => Guanosine + Phosphate in the cytosol. 5'-nucleotidase (GMP) (EC 3.1.3.5), encoded by nt5e or DQL21_RS09000.
- Guanosine + Phosphate <=> Guanine + Alpha-D-Ribose 1-phosphate in the cytosol. Purine-nucleoside phosphorylase (Guanosine) (EC 2.4.2.15), encoded by DQL21_RS04085 or deoD.
- Adenosine + Phosphate <=> Adenine + Alpha-D-Ribose 1-phosphate in the cytosol. Purine-nucleoside phosphorylase (Adenosine) (EC 2.4.2.1), encoded by DQL21_RS04085 or deoD.
- Adenine + 5-Phospho-alpha-D-ribose 1-diphosphate => AMP + Diphosphate in the cytosol. Adenine phosphoribosyltransferase (EC 2.4.2.8), encoded by DQL21_RS03600 or purR.
- Phosphate + Xanthosine <=> Alpha-D-Ribose 1-phosphate + Xanthine in the cytosol. Purine-nucleoside phosphorylase (Xanthosine) (EC 2.4.2.1), encoded by DQL21_RS04085 or deoD.
- Phosphate + Uridine <=> Alpha-D-Ribose 1-phosphate + Uracil in the cytosol. Pyrimidine-nucleoside phosphorylase (uracil) (EC 2.4.2.3), encoded by DQL21_RS04500.
- 5-Phospho-alpha-D-ribose 1-diphosphate + Uracil => Diphosphate + UMP in the cytosol. Uracil phosphoribosyltransferase (EC 2.4.2.9), encoded by pyrR or upp.
- H2O + UMP => Phosphate + Uridine in the cytosol. 5'-nucleotidase (UMP) (EC 3.1.3.5), encoded by DQL21_RS04010 or nt5e or DQL21_RS06715 or DQL21_RS09000.
- ATP + Uridine => ADP + H+ + UMP in the cytosol. Uridine kinase  ATPUridine (EC 2.7.1.48), encoded by udk.
- ATP + UMP <=> ADP + UDP in the cytosol. UMP kinase (EC 2.7.4.4), encoded by pyrH or cmk.
- GTP + Uridine => GDP + H+ + UMP in the cytosol. Uridine kinase (GTP:Uridine) (EC 2.7.1.48), encoded by udk.
- 5-Phospho-alpha-D-ribose 1-diphosphate + Xanthine => Diphosphate + Xanthosine 5'-phosphate in the cytosol. Xanthine phosphoribosyltransferase (EC 2.4.2.8), encoded by DQL21_RS04865.
- H2O + Xanthosine 5'-phosphate => Phosphate + Xanthosine in the cytosol. 5'-nucleotidase (XMP) (EC 3.1.3.5), encoded by nt5e or DQL21_RS09000.
- Cytosine + H+ + H2O => Ammonium + Uracil in the cytosol. Cytosine deaminase (EC 3.5.4.1), encoded by tadA.
- ATP + CMP <=> ADP + CDP in the cytosol. Cytidylate kinase (CMP) (EC 2.7.4.25), encoded by cmk.
- ATP + CDP <=> ADP + CTP in the cytosol. Nucleoside-diphosphate kinase (ATP:CDP) (EC 2.7.4.6), encoded by ndk.
- CTP + H2O => CDP + H+ + Phosphate in the cytosol. Nucleoside-triphosphatase (CTP) (EC 3.6.1.5), encoded by rsgA.
- CDP + Reduced thioredoxin => DCDP + H2O + Oxidized thioredoxin in the cytosol. Ribonucleoside-diphosphate reductase (CDP) (EC 1.17.4.1), encoded by trxA or (nrdF and nrdE).
- ATP + DCMP <=> ADP + DCDP in the cytosol. Cytidylate kinase (dCMP) (EC 2.7.4.25), encoded by cmk.
- ATP + DCDP <=> ADP + DCTP in the cytosol. Nucleoside-diphosphate kinase (ATP:dCDP) (EC 2.7.4.6), encoded by ndk.
- DCTP + H2O => DCMP + H+ + Diphosphate in the cytosol. Nucleoside triphosphate pyrophosphorylase (dctp) (EC 3.6.1.65), encoded by DQL21_RS02685 or DQL21_RS09385.
- DCMP + H2O => Deoxycytidine + Phosphate in the cytosol. 5'-nucleotidase (dCMP) (EC 3.1.3.89), encoded by DQL21_RS09000.
- Deoxycytidine + H+ + H2O => Deoxyuridine + Ammonium in the cytosol. Deoxycytidine deaminase (EC 3.5.4.5), encoded by DQL21_RS04510.
- ATP + Deoxyuridine => ADP + DUMP + H+ in the cytosol. Deoxyuridine kinase (ATP:Deoxyuridine) (EC 2.7.1.21), encoded by DQL21_RS04845.
- DUMP + H2O => Deoxyuridine + Phosphate in the cytosol. 5'-nucleotidase (dUMP) (EC 3.1.3.89), encoded by DQL21_RS04010 or DQL21_RS06715 or DQL21_RS09000.
- DUMP + 5,10-Methylenetetrahydrofolate => 7,8-Dihydrofolate + DTMP in the cytosol. Thymidylate synthase (EC 2.1.1.45), encoded by DQL21_RS05215.
- ATP + DTMP <=> ADP + DTDP in the cytosol. DTMP kinase (EC 2.7.4.9), encoded by tmk.
- ATP + DTDP <=> ADP + DTTP in the cytosol. Nucleoside-diphosphate kinase (ATP:dTDP) (EC 2.7.4.6), encoded by ndk.
- DTTP + H2O => DTMP + H+ + Diphosphate in the cytosol. Nucleoside triphosphate pyrophosphorylase (dttp) (EC 3.6.1.19), encoded by DQL21_RS09385.
- DTMP + H2O => Phosphate + Thymidine in the cytosol. 5'-nucleotidase (dTMP) (EC 3.1.3.89), encoded by DQL21_RS04010 or DQL21_RS06715 or DQL21_RS09000.
- ATP + Thymidine => ADP + DTMP + H+ in the cytosol. Thymidine kinase (ATP:thymidine) (EC 2.7.1.21), encoded by DQL21_RS04845.
- ATP + DUMP <=> ADP + DUDP in the cytosol. Uridylate kinase (dUMP) (EC 2.7.4.9), encoded by pyrH or tmk or cmk.
- ATP + DUDP <=> ADP + DUTP in the cytosol. Nucleoside-diphosphate kinase (ATP:dUDP) (EC 2.7.4.6), encoded by ndk.
- DUTP + H2O => DUMP + H+ + Diphosphate in the cytosol. DUTP diphosphatase (EC 3.6.1.23), encoded by DQL21_RS09385 or DQL21_RS08630.
- CTP + H2O => CMP + H+ + Diphosphate in the cytosol. Nucleoside triphosphate pyrophosphorylase (ctp) (EC 3.6.1.8), encoded by DQL21_RS02685.
- CTP + Reduced thioredoxin => DCTP + H2O + Oxidized thioredoxin in the cytosol. Ribonucleoside triphosphate reductase  CTP (EC 1.17.4.2), encoded by DQL21_RS04750 or nrdD or DQL21_RS01675.
- ATP + DAMP <=> ADP + DADP in the cytosol. Deoxyadenylate kinase (EC 2.7.4.3), encoded by DQL21_RS05410 or DQL21_RS00670.
- ATP + DADP <=> ADP + DATP in the cytosol. Nucleoside-diphosphate kinase (ATP:dADP) (EC 2.7.4.6), encoded by ndk.
- GTP + H+ + H2O => Ammonium + XTP in the cytosol. GTP amine hydrolysis (spontaneous), spontaneous (no gene).
- H2O + XTP => H+ + Diphosphate + Xanthosine 5'-phosphate in the cytosol. Nucleoside triphosphate pyrophosphorylase (xtp) (EC 3.6.1.66), encoded by DQL21_RS07605.
- ATP + GDP <=> ADP + GTP in the cytosol. Nucleoside-diphosphate kinase (ATP:GDP) (EC 2.7.4.6), encoded by ndk.
- ATP + UDP <=> ADP + UTP in the cytosol. Nucleoside-diphosphate kinase (ATP:UDP) (EC 2.7.4.6), encoded by ndk.
- Reduced thioredoxin + UTP => DUTP + H2O + Oxidized thioredoxin in the cytosol. Ribonucleoside triphosphate reductase  UTP (EC 1.17.4.2), encoded by DQL21_RS04750 or nrdD or DQL21_RS01675.
- ATP + H+ + Nicotinate D-ribonucleotide <=> Deamino-NAD+ + Diphosphate in the cytosol. Nicotinate-nucleotide adenylyltransferase (EC 2.7.7.18), encoded by DQL21_RS07940.
- H2O + UMP => Phosphate + Uridine in the periplasm. 5'-nucleotidase (UMP) (EC 3.1.3.5), encoded by nt5e.
- CMP + H2O => Cytidine + Phosphate in the cytosol. 5'-nucleotidase (CMP) (EC 3.1.3.91), encoded by nt5e or DQL21_RS09000.
- Cytidine + H+ + H2O => Ammonium + Uridine in the cytosol. Cytidine deaminase (EC 3.5.4.5), encoded by DQL21_RS04510.
- ATP + Cytidine => ADP + CMP + H+ in the cytosol. ATP:cytidine 5'-phosphotransferase (EC 2.7.1.48), encoded by udk.
- Cytidine + GTP => CMP + GDP + H+ in the cytosol. Cytidine kinase (GTP) (EC 2.7.1.48), encoded by udk.
- DAMP + H2O => Deoxyadenosine + Phosphate in the cytosol. 5'-nucleotidase (dAMP) (EC 3.1.3.89), encoded by DQL21_RS09000.
- Deoxyadenosine + H+ + H2O => Deoxyinosine + Ammonium in the cytosol. Deoxyadenosine deaminase (EC 3.5.4.4), encoded by add.
- AMP + H2O => Adenosine + Phosphate in the cytosol. 5'-nucleotidase (AMP) (EC 3.1.3.5), encoded by nt5e or DQL21_RS09000.
- Adenosine + H+ + H2O => Inosine + Ammonium in the cytosol. Adenosine deaminase (EC 3.5.4.4), encoded by add.
- GTP + H2O => GDP + H+ + Phosphate in the cytosol. Nucleoside-triphosphatase (GTP) (EC 3.6.5.6), encoded by rsgA.
- GTP + H2O => GMP + H+ + Diphosphate in the cytosol. Nucleoside triphosphate pyrophosphorylase (gtp) (EC 3.6.1.8), encoded by DQL21_RS03660.
- ADP + Reduced thioredoxin => DADP + H2O + Oxidized thioredoxin in the cytosol. Ribonucleoside-diphosphate reductase (ADP) (EC 1.17.4.1), encoded by trxA.
- GDP + Reduced thioredoxin => DGDP + H2O + Oxidized thioredoxin in the cytosol. Ribonucleoside-diphosphate reductase (GDP) (EC 1.17.4.1), encoded by trxA or (nrdF and nrdE).
- ATP + DGMP <=> ADP + DGDP in the cytosol. Deoxyguanylate kinase (dGMP:ATP) (EC 2.7.4.8), encoded by gmk.
- ATP + DGDP <=> ADP + DGTP in the cytosol. Nucleoside-diphosphate kinase (ATP:dGDP) (EC 2.7.4.6), encoded by ndk.
- DGTP + H2O => DGMP + H+ + Diphosphate in the cytosol. Nucleoside triphosphate pyrophosphorylase (dgtp) (EC 3.6.1.19), encoded by DQL21_RS03660.
- DGMP + H2O => Deoxyguanosine + Phosphate in the cytosol. 5'-nucleotidase (dGMP) (EC 3.1.3.89), encoded by DQL21_RS09000.
- Reduced thioredoxin + UDP => DUDP + H2O + Oxidized thioredoxin in the cytosol. Ribonucleoside-diphosphate reductase (UDP) (EC 1.17.4.1), encoded by trxA.
- ATP + Reduced thioredoxin => DATP + H2O + Oxidized thioredoxin in the cytosol. Ribonucleoside triphosphate reductase  ATP (EC 1.17.4.2), encoded by DQL21_RS04750 or nrdD or DQL21_RS01675.
- GTP + Reduced thioredoxin => DGTP + H2O + Oxidized thioredoxin in the cytosol. Ribonucleoside triphosphate reductase  GTP (EC 1.17.4.2), encoded by DQL21_RS04750 or nrdD or DQL21_RS01675.